# LARP6
Organism: Homo sapiens
Evidence: text mining, prediction, high-throughput screens or automatic expansion of pathway diagrams; not curated as such by hand
Identifier: Q9BRS8
Protein name: La-related protein 6

Text-mined or predicted regulation:
- Transcription factors without a cited paper, each regulates transcription of LARP6: CEBPA, CTCF, E2F1, ESR1, FOXA1, STAT1, TAL1, TFAP2C [PAZAR, DoRothEA confidence D]
- Phosphorylation at Ser455 by DYRK2 [PhosphoNetworks]